# Nucleocytoplasmic transport - Paramacrobiotus metropolitanus
KEGG pathway pmeo03013
Organism: Paramacrobiotus metropolitanus (Eukaryotes > Animals > other Ecdysozoa > Tardigrades)
Genes are placed on KEGG's reference pathway by orthology. The organism may not use every step.
Only part of this genome's gene assignments is listed here.
Class: Genetic Information Processing > Translation

The exchange of molecules between the nucleus and cytoplasm is mediated through nuclear pore complexes (NPCs) embedded in the nuclear envelope. The NPC is composed of highly conserved, distinct structural modules: the inner pore ring, the cytoplasmic and nuclear rings as well as the cytoplasmic filaments and the nuclear basket. Nuclear transport receptors (e.g. importins and exportins) mediate translocation of cargos through the NPC. Cargo proteins harbouring a nuclear export signal (NES) bind to exportins and Ran-GTP to form an export complex in the nucleoplasm. Nuclear export of bulk mRNA is provided by the non-karyopherin transport proteins TAP-p15 in a Ran-GTP-independent manner. Several EJC factors are known to function in mRNA export.

Genes:
* 129594816: elongation factor 1-alpha [K03231]
* 129593322: 60S ribosomal export protein NMD3 [K07562]
* 129594085: GTP-binding nuclear protein Ran [K07936]
* 129589434: LOW QUALITY PROTEIN: small ubiquitin-related modifier-like [K12160]
* 129584686: spliceosome RNA helicase DDX39B-like [K12812; EC 5.6.2.7]
* 129594302: spliceosome RNA helicase Ddx39b-like [K12812; EC 5.6.2.7]
* 129581893: RNA-binding protein 8A [K12876]
* 129591681: THO complex subunit 1 [K12878]
* 129593481: THO complex subunit 3 [K12880]
* 129581821: nuclear cap-binding protein subunit 1 [K12882]
* 129590177: nuclear cap-binding protein subunit 2 [K12883]
* 129588483: pinin [K13114]
* 129584892: snurportin-1 [K13151]
* 129586652: protein transport protein SEC13 [K14004]
* 129583493: NTF2-related export protein-like [K14285]
* 129583834: NTF2-related export protein-like isoform X1 [K14285]
* 129600923: exportin-1 [K14290]
* 129581561: importin subunit beta-1 [K14293]
* 129586312: partner of Y14 and mago [K14294]
* 129581014: mRNA export factor [K14298]
* 129592220: nucleoporin SEH1 [K14299]
* 129585862: nuclear pore complex protein Nup54 [K14308]
* 129591206: nuclear pore complex protein Nup93-like [K14309]
* 129600800: nuclear pore complex protein Nup93-like [K14309]
* 129584726: nuclear pore complex protein Nup155 [K14312]
* 129591821: nuclear pore complex protein Nup210 [K14314]
* 129595472: nuclear pore complex protein Nup88 [K14318]
* 129588586: regulator of nonsense transcripts 1 homolog [K14326; EC 5.6.2.5, 5.6.2.3]
* 129592583: uncharacterized protein LOC129592583 [K14326; EC 5.6.2.5, 5.6.2.3]
* 129600928: regulator of nonsense transcripts 2 [K14327]
* 129586315: importin subunit alpha-5-like [K15042]
* 129589071: transportin-3 [K15436]
* 129587652: exportin-7 [K18460]
* 129584933: ATP-dependent RNA helicase DDX19/DBP5 [K18655; EC 5.6.2.7]
* 129599270: transportin-2 [K18727]
* 129594228: importin-8 [K18755]
* 129585649: importin-5 [K20222]
* 129587769: transmembrane protein 33 [K20724]
* 129587217: importin subunit alpha-4/3 [K23583]
* 129588199: importin-11 [K25201]
* 129582165: exportin-6 [K25204]
